# Carbohydrate metabolism > sucrose metabolism > translocation

Organism: Oryza brachyantha
Source: MapMan bin assignment (PLAZA 5.0)

Carbohydrate metabolism > sucrose metabolism > translocation > sucrose transporter (1):
LOC102708128

Identifier: 3.1.3
Parent bin: Carbohydrate metabolism > sucrose metabolism
Child terms with annotated genes: Carbohydrate metabolism > sucrose metabolism > translocation > sucrose transporter (1)
